Organism: Chenopodium quinoa
Source: MapMan bin assignment (MapMan store resource 546)

Genes assigned to this bin (7):
aur62028262-ra, aur62029441-ra, aur62020059-ra, aur62001720-ra, aur62020064-ra, aur62025257-ra, aur62020063-ra

MapMan bin: Nutrient uptake > transition metal homeostasis > transport > copper transporter (COPT)
Identifier: 25.4.4.5
Parent bin: Nutrient uptake > transition metal homeostasis > transport
